CDP-diacylglycerol biosynthesis in Salmonella enterica subsp. enterica serovar Typhimurium str. SL1344

Class: Phospholipid metabolism. Proteins placed by automatic annotation (unreviewed entries).

Sub-pathway: CDP-diacylglycerol from sn-glycerol 3-phosphate
Step 1 of 3: glycerol-3-phosphate 1-O-acyltransferase (EC 2.3.1.15). Genes: plsB (SL1344_4172, A0A0H3NVE4)
  sn-glycerol 3-phosphate + an acyl-CoA = a 1-acyl-sn-glycero-3-phosphate + CoA [RHEA:15325]
Step 2 of 3: 1-acylglycerol-3-phosphate O-acyltransferase (EC 2.3.1.51). Genes: plsC (SL1344_3147, A0A0H3NM19)
  a 1-acyl-sn-glycero-3-phosphate + an acyl-CoA = a 1,2-diacyl-sn-glycero-3-phosphate + CoA [RHEA:19709]
Step 3 of 3: phosphatidate cytidylyltransferase (EC 2.7.7.41). Genes: cdsA (SL1344_0223, A0A0H3N888)
  a 1,2-diacyl-sn-glycero-3-phosphate + CTP + H(+) = a CDP-1,2-diacyl-sn-glycerol + diphosphate [RHEA:16229]
